Lipoprotein biosynthesis (diacylglyceryl transfer) in Streptomyces showdoensis

Class: Protein modification. Proteins placed by automatic annotation (unreviewed entries).

Member: phosphatidylglycerol--prolipoprotein diacylglyceryl transferase (EC 2.5.1.145). Genes: lgt (VO63_08660, A0A2P2GTL2)
  L-cysteinyl-[prolipoprotein] + a 1,2-diacyl-sn-glycero-3-phospho-(1'-sn-glycerol) = an S-1,2-diacyl-sn-glyceryl-L-cysteinyl-[prolipoprotein] + sn-glycerol 1-phosphate + H(+) [RHEA:56712]
